Transport reactions in Pongo abelii (part 2 of 20)
Subsystem of 9601 (GEMsforTrophicLevels), a genome-scale metabolic model of Pongo abelii. It holds 4114 reactions and 588 genes.

159. Utilized Transport (r2512)
   gamma-linolenate [endoplasmic reticulum] + L-carnitine [cytosol] => gamma-linolenate [cytosol] + L-carnitine [endoplasmic reticulum]
   Evidence: PMID 17466261

160. HMR_0403
   ATP [cytosol] + gamma-linolenate [cytosol] + H2O [cytosol] => ADP [cytosol] + gamma-linolenate [extracellular] + H+ [cytosol] + Pi [cytosol]
   Genes: ABCA1
   Evidence: PMID 16858612

161. HMR_0400
   gamma-linolenate [extracellular] => gamma-linolenate [cytosol]
   Genes: SLC27A3 or ENSPPYG00000001616 or SLC27A1 or FABP1 or FABP2 or SLC27A6 or FABP6 or FABP7 or CD36 or FABP9 or FABP4 or PMP2 or SLC27A4
   Evidence: PMID 12883891, 12856180, 11023036, 1554704, 18021224, 4553030, 793184, 8725559, 8781017, 12739169

162. Utilized Transport (r2514)
   L-carnitine [endoplasmic reticulum] + palmitolate [cytosol] <=> L-carnitine [cytosol] + palmitolate [endoplasmic reticulum]
   Evidence: PMID 17466261

163. Utilized Transport (r2513)
   L-carnitine [cytosol] + linolenate [endoplasmic reticulum] => L-carnitine [endoplasmic reticulum] + linolenate [cytosol]
   Evidence: PMID 17466261

164. HMR_0351
   ATP [cytosol] + H2O [cytosol] + linolenate [cytosol] => ADP [cytosol] + H+ [cytosol] + linolenate [extracellular] + Pi [cytosol]
   Genes: ABCA1
   Evidence: PMID 16858612

165. HMR_0348
   linolenate [extracellular] => linolenate [cytosol]
   Genes: SLC27A3 or ENSPPYG00000001616 or SLC27A1 or FABP1 or FABP2 or SLC27A6 or FABP6 or FABP7 or CD36 or FABP9 or FABP4 or PMP2 or SLC27A4
   Evidence: PMID 12883891, 12856180, 11023036, 1554704, 18021224, 4553030, 793184, 8725559, 8781017, 12739169

166. Utilized Transport (r2515)
   dihomo-gamma-linolenate [endoplasmic reticulum] + L-carnitine [cytosol] => dihomo-gamma-linolenate [cytosol] + L-carnitine [endoplasmic reticulum]
   Evidence: PMID 17466261

167. HMR_0407
   ATP [cytosol] + dihomo-gamma-linolenate [cytosol] + H2O [cytosol] => ADP [cytosol] + dihomo-gamma-linolenate [extracellular] + H+ [cytosol] + Pi [cytosol]
   Genes: ABCA1
   Evidence: PMID 16858612

168. HMR_0404
   dihomo-gamma-linolenate [extracellular] => dihomo-gamma-linolenate [cytosol]
   Genes: SLC27A3 or ENSPPYG00000001616 or SLC27A1 or FABP1 or FABP2 or SLC27A6 or FABP6 or FABP7 or CD36 or FABP9 or FABP4 or PMP2 or SLC27A4
   Evidence: PMID 12856180, 12883891, 11023036, 1554704, 18021224, 4553030, 793184, 8725559, 8781017, 12739169

169. Transport of Octadecenoyl Coeznyme A into the Enterocytes (OCDEAFABP1tc)
   2 oleate [cytosol] <=> 2 oleate [endoplasmic reticulum]
   Genes: FABP1
   Evidence: PMID 9555061, 9054409, 9082452

170. HMR_0225
   palmitolate [extracellular] => palmitolate [cytosol]
   Genes: SLC27A3 or ENSPPYG00000001616 or SLC27A1 or FABP1 or FABP2 or SLC27A6 or FABP6 or FABP7 or CD36 or FABP9 or FABP4 or PMP2 or SLC27A4
   Evidence: PMID 12856180, 12883891, 11023036, 1554704, 18021224, 4553030, 793184, 8725559, 8781017, 12739169

171. HMR_0231
   ATP [cytosol] + H2O [cytosol] + palmitolate [cytosol] => ADP [cytosol] + H+ [cytosol] + palmitolate [extracellular] + Pi [cytosol]
   Genes: ABCA1
   Evidence: PMID 16858612

172. Palmitate Er Export (HDCAter)
   palmitate [endoplasmic reticulum] => palmitate [cytosol]

173. HMR_0224
   ATP [cytosol] + H2O [cytosol] + palmitate [cytosol] => ADP [cytosol] + H+ [cytosol] + palmitate [extracellular] + Pi [cytosol]
   Genes: ABCA1
   Evidence: PMID 16858612

174. HMR_0216
   palmitate [extracellular] => palmitate [cytosol]
   Genes: SLC27A3 or ENSPPYG00000001616 or SLC27A1 or FABP1 or FABP2 or SLC27A6 or FABP6 or FABP7 or CD36 or FABP9 or FABP4 or PMP2 or SLC27A4
   Evidence: PMID 12883891, 12856180, 11023036, 1554704, 18021224, 4553030, 793184, 8725559, 8781017, 12739169

175. ATP-Binding Cassette (ABC) Tcdb:3.A.1.203.3 (r2498)
   ATP [cytosol] + H2O [cytosol] + palmitate [cytosol] => ADP [cytosol] + H+ [cytosol] + palmitate [peroxisome] + Pi [cytosol]
   Genes: ABCD1
   Evidence: PMID 18619829

176. HMR_9678
   palmitate [peroxisome] => palmitate [cytosol]

177. HMR_8939, EC 6.2.1.-
   Na+ [extracellular] + palmitate [extracellular] => Na+ [cytosol] + palmitate [cytosol]
   Genes: SLC27A3 or SLC27A1 or SLC27A6 or SLC27A4

178. Transport of Hexadecanoate (PALFATPtc), EC 6.2.1.3
   ATP [cytosol] + CoA [cytosol] + palmitate [extracellular] => AMP [cytosol] + palmitoyl-CoA [cytosol] + PPi [cytosol]
   Genes: SLC27A4
   Evidence: PMID 10518211, 20086080, 12856180

179. HMR_3011
   ATP [cytosol] + H2O [cytosol] + palmitoyl-CoA [cytosol] => ADP [cytosol] + H+ [cytosol] + palmitoyl-CoA [peroxisome] + Pi [cytosol]
   Genes: DUSP9 or PNCK or ENSPPYG00000020849 or BCAP31 or ABCD1 or PLXNB3 or SRPK3 or IDH3G or SSR4 or PDZD4 or L1CAM
   Evidence: PMID 18619829

180. Fatty Acid Intracellular Transport (PMTCOAtx)
   palmitoyl-CoA [cytosol] <=> palmitoyl-CoA [peroxisome]

181. Transport of Palmitoyl Coenzyme A (PMTCOAFABP1tc)
   2 palmitoyl-CoA [cytosol] <=> 2 palmitoyl-CoA [endoplasmic reticulum]
   Genes: FABP1
   Evidence: PMID 9555061, 9054409, 9082452

182. ATP-Binding Cassette (ABC) Tcdb:3.A.1.203.3 (r2497)
   arachidonate [cytosol] + ATP [cytosol] + H2O [cytosol] => ADP [cytosol] + arachidonate [peroxisome] + H+ [cytosol] + Pi [cytosol]
   Genes: ABCD1
   Evidence: PMID 18619829

183. HMR_6112
   HCO3- [cytosol] + S-glutathionyl-2-4-dinitrobenzene [cytosol] + thyroxine [extracellular] <=> HCO3- [extracellular] + S-glutathionyl-2-4-dinitrobenzene [extracellular] + thyroxine [cytosol]
   Genes: SLCO1A2
   Evidence: PMID 14579113, 11076396

184. HMR_6113
   HCO3- [cytosol] + S-glutathionyl-ethacrynic acid [cytosol] + thyroxine [extracellular] <=> HCO3- [extracellular] + S-glutathionyl-ethacrynic acid [extracellular] + thyroxine [cytosol]
   Genes: SLCO1A2
   Evidence: PMID 14579113, 11076396

185. HMR_6115
   HCO3- [cytosol] + S-glutathionyl-2-4-dinitrobenzene [cytosol] + triiodothyronine [extracellular] <=> HCO3- [extracellular] + S-glutathionyl-2-4-dinitrobenzene [extracellular] + triiodothyronine [cytosol]
   Genes: SLCO1A2
   Evidence: PMID 14579113, 11076396

186. HMR_6116
   HCO3- [cytosol] + S-glutathionyl-ethacrynic acid [cytosol] + triiodothyronine [extracellular] <=> HCO3- [extracellular] + S-glutathionyl-ethacrynic acid [extracellular] + triiodothyronine [cytosol]
   Genes: SLCO1A2
   Evidence: PMID 14579113, 11076396

187. HMR_6118
   HCO3- [cytosol] + reverse triiodthyronine [extracellular] + S-glutathionyl-2-4-dinitrobenzene [cytosol] <=> HCO3- [extracellular] + reverse triiodthyronine [cytosol] + S-glutathionyl-2-4-dinitrobenzene [extracellular]
   Genes: SLCO1A2
   Evidence: PMID 14579113, 11076396

188. HMR_6119
   HCO3- [cytosol] + reverse triiodthyronine [extracellular] + S-glutathionyl-ethacrynic acid [cytosol] <=> HCO3- [extracellular] + reverse triiodthyronine [cytosol] + S-glutathionyl-ethacrynic acid [extracellular]
   Genes: SLCO1A2
   Evidence: PMID 14579113, 11076396

189. HMR_6121
   HCO3- [cytosol] + prostaglandin E2 [extracellular] + S-glutathionyl-2-4-dinitrobenzene [cytosol] <=> HCO3- [extracellular] + prostaglandin E2 [cytosol] + S-glutathionyl-2-4-dinitrobenzene [extracellular]
   Genes: SLCO1A2
   Evidence: PMID 14579113, 11076396

190. HMR_6122
   HCO3- [cytosol] + prostaglandin E2 [extracellular] + S-glutathionyl-ethacrynic acid [cytosol] <=> HCO3- [extracellular] + prostaglandin E2 [cytosol] + S-glutathionyl-ethacrynic acid [extracellular]
   Genes: SLCO1A2
   Evidence: PMID 14579113, 11076396

191. HMR_6126
   glutathionyl-leukotriene C4 [cytosol] + HCO3- [cytosol] + leukotriene C4 [extracellular] <=> glutathionyl-leukotriene C4 [extracellular] + HCO3- [extracellular] + leukotriene C4 [cytosol]
   Genes: LOC100448597
   Evidence: PMID 14579113, 11076396

192. HMR_6130
   estrone 3-sulfate [extracellular] + glutathionyl-leukotriene C4 [cytosol] + HCO3- [cytosol] <=> estrone 3-sulfate [cytosol] + glutathionyl-leukotriene C4 [extracellular] + HCO3- [extracellular]
   Genes: LOC100448597
   Evidence: PMID 14579113, 11076396

193. HMR_6131
   estrone 3-sulfate [extracellular] + HCO3- [cytosol] + S-glutathionyl-2-4-dinitrobenzene [cytosol] <=> estrone 3-sulfate [cytosol] + HCO3- [extracellular] + S-glutathionyl-2-4-dinitrobenzene [extracellular]
   Genes: LOC100448597
   Evidence: PMID 14579113, 11076396

194. HMR_6132
   estrone 3-sulfate [extracellular] + HCO3- [cytosol] + S-glutathionyl-ethacrynic acid [cytosol] <=> estrone 3-sulfate [cytosol] + HCO3- [extracellular] + S-glutathionyl-ethacrynic acid [extracellular]
   Genes: LOC100448597
   Evidence: PMID 14579113, 11076396

195. HMR 7944 (HMR_7944)
   estrone 3-sulfate [cytosol] <=> estrone 3-sulfate [endoplasmic reticulum]

196. Estrone-Sulphate Transport by ABCa11 (ESTROSABCCte)
   ATP [cytosol] + estrone 3-sulfate [cytosol] + H2O [cytosol] => ADP [cytosol] + estrone 3-sulfate [extracellular] + H+ [cytosol] + Pi [cytosol]
   Genes: ABCC11

197. HMR_6129
   estrone 3-sulfate [extracellular] + HCO3- [cytosol] => estrone 3-sulfate [cytosol] + HCO3- [extracellular]
   Genes: SLCO2B1 or SLCO1C1 or LOC100448597 or SLCO1A2 or SLCO3A1 or SLCO4A1

198. HMR_6127
   HCO3- [cytosol] + leukotriene C4 [extracellular] + S-glutathionyl-2-4-dinitrobenzene [cytosol] <=> HCO3- [extracellular] + leukotriene C4 [cytosol] + S-glutathionyl-2-4-dinitrobenzene [extracellular]
   Genes: LOC100448597
   Evidence: PMID 14579113, 11076396

199. HMR_6128
   HCO3- [cytosol] + leukotriene C4 [extracellular] + S-glutathionyl-ethacrynic acid [cytosol] <=> HCO3- [extracellular] + leukotriene C4 [cytosol] + S-glutathionyl-ethacrynic acid [extracellular]
   Genes: LOC100448597
   Evidence: PMID 14579113, 11076396

200. HMR_6133
   dehydroepiandrosterone sulfate [extracellular] + glutathionyl-leukotriene C4 [cytosol] + HCO3- [cytosol] <=> dehydroepiandrosterone sulfate [cytosol] + glutathionyl-leukotriene C4 [extracellular] + HCO3- [extracellular]
   Genes: LOC100448597
   Evidence: PMID 14579113, 11076396

201. HMR_6134
   dehydroepiandrosterone sulfate [extracellular] + HCO3- [cytosol] + S-glutathionyl-2-4-dinitrobenzene [cytosol] <=> dehydroepiandrosterone sulfate [cytosol] + HCO3- [extracellular] + S-glutathionyl-2-4-dinitrobenzene [extracellular]
   Genes: LOC100448597
   Evidence: PMID 14579113, 11076396

202. HMR_6135
   dehydroepiandrosterone sulfate [extracellular] + HCO3- [cytosol] + S-glutathionyl-ethacrynic acid [cytosol] <=> dehydroepiandrosterone sulfate [cytosol] + HCO3- [extracellular] + S-glutathionyl-ethacrynic acid [extracellular]
   Genes: LOC100448597
   Evidence: PMID 14579113, 11076396

203. HMR_7951
   dehydroepiandrosterone sulfate [cytosol] <=> dehydroepiandrosterone sulfate [endoplasmic reticulum]

204. Dhea Transport by ABCa11 (DHEASABCCte)
   ATP [cytosol] + dehydroepiandrosterone sulfate [cytosol] + H2O [cytosol] => ADP [cytosol] + dehydroepiandrosterone sulfate [extracellular] + H+ [cytosol] + Pi [cytosol]
   Genes: ABCC11

205. HMR_6249
   dehydroepiandrosterone sulfate [extracellular] => dehydroepiandrosterone sulfate [cytosol]
   Genes: SLCO2B1 or ABCC11
   Evidence: PMID 12883891, 12856180, 11023036, 1554704, 18021224, 4553030, 793184, 8725559, 8781017, 12739169

206. HMR_8847
   dehydroepiandrosterone sulfate [extracellular] + HCO3- [cytosol] => dehydroepiandrosterone sulfate [cytosol] + HCO3- [extracellular]
   Genes: SLCO2B1 or LOC100448597 or SLCO1A2

207. HMR_6139
   glutathionyl-leukotriene C4 [cytosol] + HCO3- [cytosol] + LTD4 [extracellular] <=> glutathionyl-leukotriene C4 [extracellular] + HCO3- [extracellular] + LTD4 [cytosol]
   Genes: LOC100448597
   Evidence: PMID 14579113, 11076396

208. HMR_6142
   20-hydroxy-arachidonate [cytosol] + glutathionyl-leukotriene C4 [extracellular] + HCO3- [extracellular] <=> 20-hydroxy-arachidonate [extracellular] + glutathionyl-leukotriene C4 [cytosol] + HCO3- [cytosol]
   Genes: LOC100448597
   Evidence: PMID 14579113, 11076396

209. HMR_6143
   20-hydroxy-arachidonate [cytosol] + HCO3- [extracellular] + S-glutathionyl-2-4-dinitrobenzene [extracellular] <=> 20-hydroxy-arachidonate [extracellular] + HCO3- [cytosol] + S-glutathionyl-2-4-dinitrobenzene [cytosol]
   Genes: LOC100448597
   Evidence: PMID 14579113, 11076396

210. HMR_6144
   20-hydroxy-arachidonate [cytosol] + HCO3- [extracellular] + S-glutathionyl-ethacrynic acid [extracellular] <=> 20-hydroxy-arachidonate [extracellular] + HCO3- [cytosol] + S-glutathionyl-ethacrynic acid [cytosol]
   Genes: LOC100448597
   Evidence: PMID 14579113, 11076396

211. HMR_6252
   20-hydroxy-arachidonate [cytosol] <=> 20-hydroxy-arachidonate [extracellular]
   Evidence: PMID 12883891, 12856180, 11023036, 1554704, 18021224, 4553030, 793184, 8725559, 8781017, 12739169

212. HMR_1878
   HCO3- [cytosol] + taurocholate [extracellular] => HCO3- [extracellular] + taurocholate [cytosol]
   Genes: LOC100448597 or SLCO1A2 or SLCO4A1

213. HMR_6140
   HCO3- [cytosol] + LTD4 [extracellular] + S-glutathionyl-2-4-dinitrobenzene [cytosol] <=> HCO3- [extracellular] + LTD4 [cytosol] + S-glutathionyl-2-4-dinitrobenzene [extracellular]
   Genes: LOC100448597
   Evidence: PMID 14579113, 11076396

214. HMR_6141
   HCO3- [cytosol] + LTD4 [extracellular] + S-glutathionyl-ethacrynic acid [cytosol] <=> HCO3- [extracellular] + LTD4 [cytosol] + S-glutathionyl-ethacrynic acid [extracellular]
   Genes: LOC100448597
   Evidence: PMID 14579113, 11076396

215. HMR_6145
   glutathionyl-leukotriene C4 [cytosol] + HCO3- [cytosol] + thromboxane B2 [extracellular] <=> glutathionyl-leukotriene C4 [extracellular] + HCO3- [extracellular] + thromboxane B2 [cytosol]
   Genes: LOC100448597
   Evidence: PMID 14579113, 11076396

216. HMR_6148
   glutathionyl-leukotriene C4 [cytosol] + HCO3- [cytosol] + leukotriene A4 [extracellular] <=> glutathionyl-leukotriene C4 [extracellular] + HCO3- [extracellular] + leukotriene A4 [cytosol]
   Genes: LOC100448597
   Evidence: PMID 14579113, 11076396

217. HMR_6151
   glutathionyl-leukotriene C4 [cytosol] + HCO3- [cytosol] + leukotriene B4 [extracellular] <=> glutathionyl-leukotriene C4 [extracellular] + HCO3- [extracellular] + leukotriene B4 [cytosol]
   Genes: LOC100448597
   Evidence: PMID 14579113, 11076396

218. HMR_6154
   glutathionyl-leukotriene C4 [cytosol] + HCO3- [cytosol] + leukotriene E4 [extracellular] <=> glutathionyl-leukotriene C4 [extracellular] + HCO3- [extracellular] + leukotriene E4 [cytosol]
   Genes: LOC100448597
   Evidence: PMID 14579113, 11076396

219. HMR_6157
   glutathionyl-leukotriene C4 [cytosol] + HCO3- [cytosol] + leukotriene F4 [extracellular] <=> glutathionyl-leukotriene C4 [extracellular] + HCO3- [extracellular] + leukotriene F4 [cytosol]
   Genes: LOC100448597
   Evidence: PMID 14579113, 11076396

220. HMR_6163
   glutathionyl-leukotriene C4 [cytosol] + HCO3- [cytosol] + prostaglandin A1 [extracellular] <=> glutathionyl-leukotriene C4 [extracellular] + HCO3- [extracellular] + prostaglandin A1 [cytosol]
   Genes: LOC100448597
   Evidence: PMID 14579113, 11076396

221. HMR_6166
   glutathionyl-leukotriene C4 [cytosol] + HCO3- [cytosol] + prostaglandin A2 [extracellular] <=> glutathionyl-leukotriene C4 [extracellular] + HCO3- [extracellular] + prostaglandin A2 [cytosol]
   Genes: LOC100448597
   Evidence: PMID 14579113, 11076396

222. HMR_6169
   glutathionyl-leukotriene C4 [cytosol] + HCO3- [cytosol] + prostaglandin B1 [extracellular] <=> glutathionyl-leukotriene C4 [extracellular] + HCO3- [extracellular] + prostaglandin B1 [cytosol]
   Genes: LOC100448597
   Evidence: PMID 14579113, 11076396

223. HMR_6172
   glutathionyl-leukotriene C4 [cytosol] + HCO3- [cytosol] + prostaglandin B2 [extracellular] <=> glutathionyl-leukotriene C4 [extracellular] + HCO3- [extracellular] + prostaglandin B2 [cytosol]
   Genes: LOC100448597
   Evidence: PMID 14579113, 11076396

224. HMR_6175
   glutathionyl-leukotriene C4 [cytosol] + HCO3- [cytosol] + prostaglandin C1 [extracellular] <=> glutathionyl-leukotriene C4 [extracellular] + HCO3- [extracellular] + prostaglandin C1 [cytosol]
   Genes: LOC100448597
   Evidence: PMID 14579113, 11076396

225. HMR_6178
   glutathionyl-leukotriene C4 [cytosol] + HCO3- [cytosol] + prostaglandin C2 [extracellular] <=> glutathionyl-leukotriene C4 [extracellular] + HCO3- [extracellular] + prostaglandin C2 [cytosol]
   Genes: LOC100448597
   Evidence: PMID 14579113, 11076396

226. HMR_6181
   glutathionyl-leukotriene C4 [cytosol] + HCO3- [cytosol] + prostaglandin D1 [extracellular] <=> glutathionyl-leukotriene C4 [extracellular] + HCO3- [extracellular] + prostaglandin D1 [cytosol]
   Genes: LOC100448597
   Evidence: PMID 14579113, 11076396

227. HMR_6184
   glutathionyl-leukotriene C4 [cytosol] + HCO3- [cytosol] + prostaglandin D2 [extracellular] <=> glutathionyl-leukotriene C4 [extracellular] + HCO3- [extracellular] + prostaglandin D2 [cytosol]
   Genes: LOC100448597
   Evidence: PMID 14579113, 11076396

228. HMR_6187
   glutathionyl-leukotriene C4 [cytosol] + HCO3- [cytosol] + prostaglandin D3 [extracellular] <=> glutathionyl-leukotriene C4 [extracellular] + HCO3- [extracellular] + prostaglandin D3 [cytosol]
   Genes: LOC100448597
   Evidence: PMID 14579113, 11076396

229. HMR_6190
   glutathionyl-leukotriene C4 [cytosol] + HCO3- [cytosol] + prostaglandin E1 [extracellular] <=> glutathionyl-leukotriene C4 [extracellular] + HCO3- [extracellular] + prostaglandin E1 [cytosol]
   Genes: LOC100448597
   Evidence: PMID 14579113, 11076396

230. HMR_6193
   glutathionyl-leukotriene C4 [cytosol] + HCO3- [cytosol] + prostaglandin E3 [extracellular] <=> glutathionyl-leukotriene C4 [extracellular] + HCO3- [extracellular] + prostaglandin E3 [cytosol]
   Genes: LOC100448597
   Evidence: PMID 14579113, 11076396

231. HMR_6196
   glutathionyl-leukotriene C4 [cytosol] + HCO3- [cytosol] + prostaglandin F1alpha [extracellular] <=> glutathionyl-leukotriene C4 [extracellular] + HCO3- [extracellular] + prostaglandin F1alpha [cytosol]
   Genes: LOC100448597
   Evidence: PMID 14579113, 11076396

232. HMR_6199
   glutathionyl-leukotriene C4 [cytosol] + HCO3- [cytosol] + prostaglandin F2alpha [extracellular] <=> glutathionyl-leukotriene C4 [extracellular] + HCO3- [extracellular] + prostaglandin F2alpha [cytosol]
   Genes: LOC100448597
   Evidence: PMID 14579113, 11076396

233. HMR_6202
   glutathionyl-leukotriene C4 [cytosol] + HCO3- [cytosol] + prostaglandin F2beta [extracellular] <=> glutathionyl-leukotriene C4 [extracellular] + HCO3- [extracellular] + prostaglandin F2beta [cytosol]
   Genes: LOC100448597
   Evidence: PMID 14579113, 11076396

234. HMR_6205
   glutathionyl-leukotriene C4 [cytosol] + HCO3- [cytosol] + prostaglandin G2 [extracellular] <=> glutathionyl-leukotriene C4 [extracellular] + HCO3- [extracellular] + prostaglandin G2 [cytosol]
   Genes: LOC100448597
   Evidence: PMID 14579113, 11076396

235. HMR_6208
   glutathionyl-leukotriene C4 [cytosol] + HCO3- [cytosol] + prostaglandin H2 [extracellular] <=> glutathionyl-leukotriene C4 [extracellular] + HCO3- [extracellular] + prostaglandin H2 [cytosol]
   Genes: LOC100448597
   Evidence: PMID 14579113, 11076396

236. HMR_6211
   glutathionyl-leukotriene C4 [cytosol] + HCO3- [cytosol] + prostaglandin I2 [extracellular] <=> glutathionyl-leukotriene C4 [extracellular] + HCO3- [extracellular] + prostaglandin I2 [cytosol]
   Genes: LOC100448597
   Evidence: PMID 14579113, 11076396

237. HMR_6146
   HCO3- [cytosol] + S-glutathionyl-2-4-dinitrobenzene [cytosol] + thromboxane B2 [extracellular] <=> HCO3- [extracellular] + S-glutathionyl-2-4-dinitrobenzene [extracellular] + thromboxane B2 [cytosol]
   Genes: LOC100448597
   Evidence: PMID 14579113, 11076396

238. HMR_6147
   HCO3- [cytosol] + S-glutathionyl-ethacrynic acid [cytosol] + thromboxane B2 [extracellular] <=> HCO3- [extracellular] + S-glutathionyl-ethacrynic acid [extracellular] + thromboxane B2 [cytosol]
   Genes: LOC100448597
   Evidence: PMID 14579113, 11076396

239. HMR_6149
   HCO3- [cytosol] + leukotriene A4 [extracellular] + S-glutathionyl-2-4-dinitrobenzene [cytosol] <=> HCO3- [extracellular] + leukotriene A4 [cytosol] + S-glutathionyl-2-4-dinitrobenzene [extracellular]
   Genes: LOC100448597
   Evidence: PMID 14579113, 11076396

240. HMR_6150
   HCO3- [cytosol] + leukotriene A4 [extracellular] + S-glutathionyl-ethacrynic acid [cytosol] <=> HCO3- [extracellular] + leukotriene A4 [cytosol] + S-glutathionyl-ethacrynic acid [extracellular]
   Genes: LOC100448597
   Evidence: PMID 14579113, 11076396

241. HMR_6152
   HCO3- [cytosol] + leukotriene B4 [extracellular] + S-glutathionyl-2-4-dinitrobenzene [cytosol] <=> HCO3- [extracellular] + leukotriene B4 [cytosol] + S-glutathionyl-2-4-dinitrobenzene [extracellular]
   Genes: LOC100448597
   Evidence: PMID 14579113, 11076396

242. HMR_6153
   HCO3- [cytosol] + leukotriene B4 [extracellular] + S-glutathionyl-ethacrynic acid [cytosol] <=> HCO3- [extracellular] + leukotriene B4 [cytosol] + S-glutathionyl-ethacrynic acid [extracellular]
   Genes: LOC100448597
   Evidence: PMID 14579113, 11076396

243. HMR_6155
   HCO3- [cytosol] + leukotriene E4 [extracellular] + S-glutathionyl-2-4-dinitrobenzene [cytosol] <=> HCO3- [extracellular] + leukotriene E4 [cytosol] + S-glutathionyl-2-4-dinitrobenzene [extracellular]
   Genes: LOC100448597
   Evidence: PMID 14579113, 11076396

244. HMR_6156
   HCO3- [cytosol] + leukotriene E4 [extracellular] + S-glutathionyl-ethacrynic acid [cytosol] <=> HCO3- [extracellular] + leukotriene E4 [cytosol] + S-glutathionyl-ethacrynic acid [extracellular]
   Genes: LOC100448597
   Evidence: PMID 14579113, 11076396

245. HMR_6158
   HCO3- [cytosol] + leukotriene F4 [extracellular] + S-glutathionyl-2-4-dinitrobenzene [cytosol] <=> HCO3- [extracellular] + leukotriene F4 [cytosol] + S-glutathionyl-2-4-dinitrobenzene [extracellular]
   Genes: LOC100448597
   Evidence: PMID 14579113, 11076396

246. HMR_6159
   HCO3- [cytosol] + leukotriene F4 [extracellular] + S-glutathionyl-ethacrynic acid [cytosol] <=> HCO3- [extracellular] + leukotriene F4 [cytosol] + S-glutathionyl-ethacrynic acid [extracellular]
   Genes: LOC100448597
   Evidence: PMID 14579113, 11076396

247. HMR_6164
   HCO3- [cytosol] + prostaglandin A1 [extracellular] + S-glutathionyl-2-4-dinitrobenzene [cytosol] <=> HCO3- [extracellular] + prostaglandin A1 [cytosol] + S-glutathionyl-2-4-dinitrobenzene [extracellular]
   Genes: LOC100448597
   Evidence: PMID 14579113, 11076396

248. HMR_6165
   HCO3- [cytosol] + prostaglandin A1 [extracellular] + S-glutathionyl-ethacrynic acid [cytosol] <=> HCO3- [extracellular] + prostaglandin A1 [cytosol] + S-glutathionyl-ethacrynic acid [extracellular]
   Genes: LOC100448597
   Evidence: PMID 14579113, 11076396

249. HMR_6167
   HCO3- [cytosol] + prostaglandin A2 [extracellular] + S-glutathionyl-2-4-dinitrobenzene [cytosol] <=> HCO3- [extracellular] + prostaglandin A2 [cytosol] + S-glutathionyl-2-4-dinitrobenzene [extracellular]
   Genes: LOC100448597
   Evidence: PMID 14579113, 11076396

250. HMR_6168
   HCO3- [cytosol] + prostaglandin A2 [extracellular] + S-glutathionyl-ethacrynic acid [cytosol] <=> HCO3- [extracellular] + prostaglandin A2 [cytosol] + S-glutathionyl-ethacrynic acid [extracellular]
   Genes: LOC100448597
   Evidence: PMID 14579113, 11076396

251. HMR_6170
   HCO3- [cytosol] + prostaglandin B1 [extracellular] + S-glutathionyl-2-4-dinitrobenzene [cytosol] <=> HCO3- [extracellular] + prostaglandin B1 [cytosol] + S-glutathionyl-2-4-dinitrobenzene [extracellular]
   Genes: LOC100448597
   Evidence: PMID 14579113, 11076396

252. HMR_6171
   HCO3- [cytosol] + prostaglandin B1 [extracellular] + S-glutathionyl-ethacrynic acid [cytosol] <=> HCO3- [extracellular] + prostaglandin B1 [cytosol] + S-glutathionyl-ethacrynic acid [extracellular]
   Genes: LOC100448597
   Evidence: PMID 14579113, 11076396

253. HMR_6173
   HCO3- [cytosol] + prostaglandin B2 [extracellular] + S-glutathionyl-2-4-dinitrobenzene [cytosol] <=> HCO3- [extracellular] + prostaglandin B2 [cytosol] + S-glutathionyl-2-4-dinitrobenzene [extracellular]
   Genes: LOC100448597
   Evidence: PMID 14579113, 11076396

254. HMR_6174
   HCO3- [cytosol] + prostaglandin B2 [extracellular] + S-glutathionyl-ethacrynic acid [cytosol] <=> HCO3- [extracellular] + prostaglandin B2 [cytosol] + S-glutathionyl-ethacrynic acid [extracellular]
   Genes: LOC100448597
   Evidence: PMID 14579113, 11076396

255. HMR_6176
   HCO3- [cytosol] + prostaglandin C1 [extracellular] + S-glutathionyl-2-4-dinitrobenzene [cytosol] <=> HCO3- [extracellular] + prostaglandin C1 [cytosol] + S-glutathionyl-2-4-dinitrobenzene [extracellular]
   Genes: LOC100448597
   Evidence: PMID 14579113, 11076396

256. HMR_6177
   HCO3- [cytosol] + prostaglandin C1 [extracellular] + S-glutathionyl-ethacrynic acid [cytosol] <=> HCO3- [extracellular] + prostaglandin C1 [cytosol] + S-glutathionyl-ethacrynic acid [extracellular]
   Genes: LOC100448597
   Evidence: PMID 14579113, 11076396

257. HMR_6179
   HCO3- [cytosol] + prostaglandin C2 [extracellular] + S-glutathionyl-2-4-dinitrobenzene [cytosol] <=> HCO3- [extracellular] + prostaglandin C2 [cytosol] + S-glutathionyl-2-4-dinitrobenzene [extracellular]
   Genes: LOC100448597
   Evidence: PMID 14579113, 11076396

258. HMR_6180
   HCO3- [cytosol] + prostaglandin C2 [extracellular] + S-glutathionyl-ethacrynic acid [cytosol] <=> HCO3- [extracellular] + prostaglandin C2 [cytosol] + S-glutathionyl-ethacrynic acid [extracellular]
   Genes: LOC100448597
   Evidence: PMID 14579113, 11076396

259. HMR_6182
   HCO3- [cytosol] + prostaglandin D1 [extracellular] + S-glutathionyl-2-4-dinitrobenzene [cytosol] <=> HCO3- [extracellular] + prostaglandin D1 [cytosol] + S-glutathionyl-2-4-dinitrobenzene [extracellular]
   Genes: LOC100448597
   Evidence: PMID 14579113, 11076396

260. HMR_6183
   HCO3- [cytosol] + prostaglandin D1 [extracellular] + S-glutathionyl-ethacrynic acid [cytosol] <=> HCO3- [extracellular] + prostaglandin D1 [cytosol] + S-glutathionyl-ethacrynic acid [extracellular]
   Genes: LOC100448597
   Evidence: PMID 14579113, 11076396

261. HMR_6185
   HCO3- [cytosol] + prostaglandin D2 [extracellular] + S-glutathionyl-2-4-dinitrobenzene [cytosol] <=> HCO3- [extracellular] + prostaglandin D2 [cytosol] + S-glutathionyl-2-4-dinitrobenzene [extracellular]
   Genes: LOC100448597
   Evidence: PMID 14579113, 11076396

262. HMR_6186
   HCO3- [cytosol] + prostaglandin D2 [extracellular] + S-glutathionyl-ethacrynic acid [cytosol] <=> HCO3- [extracellular] + prostaglandin D2 [cytosol] + S-glutathionyl-ethacrynic acid [extracellular]
   Genes: LOC100448597
   Evidence: PMID 14579113, 11076396

263. HMR_6188
   HCO3- [cytosol] + prostaglandin D3 [extracellular] + S-glutathionyl-2-4-dinitrobenzene [cytosol] <=> HCO3- [extracellular] + prostaglandin D3 [cytosol] + S-glutathionyl-2-4-dinitrobenzene [extracellular]
   Genes: LOC100448597
   Evidence: PMID 14579113, 11076396

264. HMR_6189
   HCO3- [cytosol] + prostaglandin D3 [extracellular] + S-glutathionyl-ethacrynic acid [cytosol] <=> HCO3- [extracellular] + prostaglandin D3 [cytosol] + S-glutathionyl-ethacrynic acid [extracellular]
   Genes: LOC100448597
   Evidence: PMID 14579113, 11076396

265. HMR_6191
   HCO3- [cytosol] + prostaglandin E1 [extracellular] + S-glutathionyl-2-4-dinitrobenzene [cytosol] <=> HCO3- [extracellular] + prostaglandin E1 [cytosol] + S-glutathionyl-2-4-dinitrobenzene [extracellular]
   Genes: LOC100448597
   Evidence: PMID 14579113, 11076396

266. HMR_6192
   HCO3- [cytosol] + prostaglandin E1 [extracellular] + S-glutathionyl-ethacrynic acid [cytosol] <=> HCO3- [extracellular] + prostaglandin E1 [cytosol] + S-glutathionyl-ethacrynic acid [extracellular]
   Genes: LOC100448597
   Evidence: PMID 14579113, 11076396

267. HMR_6194
   HCO3- [cytosol] + prostaglandin E3 [extracellular] + S-glutathionyl-2-4-dinitrobenzene [cytosol] <=> HCO3- [extracellular] + prostaglandin E3 [cytosol] + S-glutathionyl-2-4-dinitrobenzene [extracellular]
   Genes: LOC100448597
   Evidence: PMID 14579113, 11076396

268. HMR_6195
   HCO3- [cytosol] + prostaglandin E3 [extracellular] + S-glutathionyl-ethacrynic acid [cytosol] <=> HCO3- [extracellular] + prostaglandin E3 [cytosol] + S-glutathionyl-ethacrynic acid [extracellular]
   Genes: LOC100448597
   Evidence: PMID 14579113, 11076396

269. HMR_6197
   HCO3- [cytosol] + prostaglandin F1alpha [extracellular] + S-glutathionyl-2-4-dinitrobenzene [cytosol] <=> HCO3- [extracellular] + prostaglandin F1alpha [cytosol] + S-glutathionyl-2-4-dinitrobenzene [extracellular]
   Genes: LOC100448597
   Evidence: PMID 14579113, 11076396

270. HMR_6198
   HCO3- [cytosol] + prostaglandin F1alpha [extracellular] + S-glutathionyl-ethacrynic acid [cytosol] <=> HCO3- [extracellular] + prostaglandin F1alpha [cytosol] + S-glutathionyl-ethacrynic acid [extracellular]
   Genes: LOC100448597
   Evidence: PMID 14579113, 11076396

271. HMR_6200
   HCO3- [cytosol] + prostaglandin F2alpha [extracellular] + S-glutathionyl-2-4-dinitrobenzene [cytosol] <=> HCO3- [extracellular] + prostaglandin F2alpha [cytosol] + S-glutathionyl-2-4-dinitrobenzene [extracellular]
   Genes: LOC100448597
   Evidence: PMID 14579113, 11076396

272. HMR_6201
   HCO3- [cytosol] + prostaglandin F2alpha [extracellular] + S-glutathionyl-ethacrynic acid [cytosol] <=> HCO3- [extracellular] + prostaglandin F2alpha [cytosol] + S-glutathionyl-ethacrynic acid [extracellular]
   Genes: LOC100448597
   Evidence: PMID 14579113, 11076396

273. HMR_6203
   HCO3- [cytosol] + prostaglandin F2beta [extracellular] + S-glutathionyl-2-4-dinitrobenzene [cytosol] <=> HCO3- [extracellular] + prostaglandin F2beta [cytosol] + S-glutathionyl-2-4-dinitrobenzene [extracellular]
   Genes: LOC100448597
   Evidence: PMID 14579113, 11076396

274. HMR_6204
   HCO3- [cytosol] + prostaglandin F2beta [extracellular] + S-glutathionyl-ethacrynic acid [cytosol] <=> HCO3- [extracellular] + prostaglandin F2beta [cytosol] + S-glutathionyl-ethacrynic acid [extracellular]
   Genes: LOC100448597
   Evidence: PMID 14579113, 11076396

275. HMR_6206
   HCO3- [cytosol] + prostaglandin G2 [extracellular] + S-glutathionyl-2-4-dinitrobenzene [cytosol] <=> HCO3- [extracellular] + prostaglandin G2 [cytosol] + S-glutathionyl-2-4-dinitrobenzene [extracellular]
   Genes: LOC100448597
   Evidence: PMID 14579113, 11076396

276. HMR_6207
   HCO3- [cytosol] + prostaglandin G2 [extracellular] + S-glutathionyl-ethacrynic acid [cytosol] <=> HCO3- [extracellular] + prostaglandin G2 [cytosol] + S-glutathionyl-ethacrynic acid [extracellular]
   Genes: LOC100448597
   Evidence: PMID 14579113, 11076396

277. HMR_6209
   HCO3- [cytosol] + prostaglandin H2 [extracellular] + S-glutathionyl-2-4-dinitrobenzene [cytosol] <=> HCO3- [extracellular] + prostaglandin H2 [cytosol] + S-glutathionyl-2-4-dinitrobenzene [extracellular]
   Genes: LOC100448597
   Evidence: PMID 14579113, 11076396

278. HMR_6210
   HCO3- [cytosol] + prostaglandin H2 [extracellular] + S-glutathionyl-ethacrynic acid [cytosol] <=> HCO3- [extracellular] + prostaglandin H2 [cytosol] + S-glutathionyl-ethacrynic acid [extracellular]
   Genes: LOC100448597
   Evidence: PMID 14579113, 11076396

279. HMR_6212
   HCO3- [cytosol] + prostaglandin I2 [extracellular] + S-glutathionyl-2-4-dinitrobenzene [cytosol] <=> HCO3- [extracellular] + prostaglandin I2 [cytosol] + S-glutathionyl-2-4-dinitrobenzene [extracellular]
   Genes: LOC100448597
   Evidence: PMID 14579113, 11076396

280. HMR_6213
   HCO3- [cytosol] + prostaglandin I2 [extracellular] + S-glutathionyl-ethacrynic acid [cytosol] <=> HCO3- [extracellular] + prostaglandin I2 [cytosol] + S-glutathionyl-ethacrynic acid [extracellular]
   Genes: LOC100448597
   Evidence: PMID 14579113, 11076396

281. HMR_6214
   GSH [cytosol] + HCO3- [cytosol] + noradrenaline [extracellular] <=> GSH [extracellular] + HCO3- [extracellular] + noradrenaline [cytosol]
   Genes: SLCO1A2
   Evidence: PMID 14579113

282. HMR_6215
   GSH [cytosol] + HCO3- [cytosol] + serotonin [extracellular] <=> GSH [extracellular] + HCO3- [extracellular] + serotonin [cytosol]
   Genes: SLCO1A2
   Evidence: PMID 14579113

283. Bicarbonate Transport (HCl/ (Hcl/NaHCO3 Exchange) (NAHCO3_HCLt)
   chloride [cytosol] + H+ [cytosol] + HCO3- [extracellular] + Na+ [extracellular] <=> chloride [extracellular] + H+ [extracellular] + HCO3- [cytosol] + Na+ [cytosol]
   Genes: SLC4A8 or SLC4A10
   Evidence: PMID 14722772

284. HMR_4956
   2 chloride [extracellular] + K+ [extracellular] + Na+ [extracellular] => 2 chloride [cytosol] + K+ [cytosol] + Na+ [cytosol]
   Genes: SLC12A1 or SLC12A2
   Evidence: PMID 12739168, 8640224

285. HMR_5990
   chloride [cytosol] + K+ [cytosol] => chloride [extracellular] + K+ [extracellular]
   Genes: SLC12A6 or SLC12A4 or SLC12A5 or SLC12A7
   Evidence: PMID 12739168, 8663127

286. HMR_5454
   chloride [extracellular] + 2 Na+ [extracellular] + taurine [extracellular] => chloride [cytosol] + 2 Na+ [cytosol] + taurine [cytosol]
   Genes: SLC6A6
   Evidence: PMID 12719981

287. Transport of 3-Ureidopropionate (BALAPAT1tc2)
   chloride [extracellular] + 2 Na+ [extracellular] + 3-ureidopropionate [extracellular] <=> 3-ureidopropionate [cytosol] + chloride [cytosol] + 2 Na+ [cytosol]

288. Transport of 3-Ureidopropionate (BALABETAtc2)
   H+ [extracellular] + 3-ureidopropionate [extracellular] <=> 3-ureidopropionate [cytosol] + H+ [cytosol]

289. Transport of 3-Ureidopropionate (CALAtr)
   3-ureidopropionate [extracellular] <=> 3-ureidopropionate [cytosol]

290. Betaine Transport by Bgt (BETBGTtc)
   betaine [extracellular] + chloride [extracellular] + Na+ [extracellular] <=> betaine [cytosol] + chloride [cytosol] + Na+ [cytosol]
   Genes: SLC6A12

291. HMR_8890
   betaine [cytosol] <=> betaine [mitochondria]

292. GABA Transport by Bgt (GABABGTtc)
   4-aminobutyrate [extracellular] + chloride [extracellular] + Na+ [extracellular] <=> 4-aminobutyrate [cytosol] + chloride [cytosol] + Na+ [cytosol]
   Genes: SLC6A12

293. HMR_7738
   3 4-aminobutyrate [cytosol] + ATP [cytosol] + H2O [cytosol] => 3 4-aminobutyrate [extracellular] + ADP [cytosol] + H+ [cytosol] + Pi [cytosol]
   Genes: SLC32A1

294. HMR_4691
   4-aminobutyrate [extracellular] + 2 Na+ [extracellular] => 4-aminobutyrate [cytosol] + 2 Na+ [cytosol]
   Genes: SLC6A12 or SLC6A1 or SLC6A11

295. HMR_4692
   4-aminobutyrate [cytosol] <=> 4-aminobutyrate [mitochondria]

296. HMR_8355
   4-aminobutyrate [cytosol] + H+ [cytosol] <=> 4-aminobutyrate [lysosome] + H+ [lysosome]
   Genes: SLC36A1

297. GABA Secretion via Secretory Vesicle (ATP Driven) (GABAVESSEC)
   4-aminobutyrate [cytosol] + ATP [cytosol] + H2O [cytosol] => 4-aminobutyrate [extracellular] + ADP [cytosol] + H+ [cytosol] + Pi [cytosol]
   Genes: SLC32A1
   Evidence: PMID 12750892, 15383652

298. HMR_8354
   4-aminobutyrate [extracellular] + H+ [extracellular] => 4-aminobutyrate [cytosol] + H+ [cytosol]
   Genes: SLC36A1

299. Transport of GABA (4ABUTtcn)
   4-aminobutyrate [cytosol] => 4-aminobutyrate [nucleus]

300. HMR 9604 (HMR_9604)
   4-aminobutyrate [extracellular] + 2 chloride [extracellular] + 3 Na+ [extracellular] => 4-aminobutyrate [cytosol] + 2 chloride [cytosol] + 3 Na+ [cytosol]
   Genes: SLC6A12

301. Malonate Transport, Antiport with Chloride (HC00319t1)
   chloride [extracellular] + malonate [cytosol] <=> chloride [cytosol] + malonate [extracellular]
   Evidence: PMID 3627105

302. Transport of L-Cysteate, Taurine Transport System (LCYSTt)
   chloride [extracellular] + 2 Na+ [extracellular] + L-cysteate [extracellular] <=> chloride [cytosol] + L-cysteate [cytosol] + 2 Na+ [cytosol]
   Evidence: PMID 4716833

303. 2-Methylbutyrylglycine Transport, Extracellular (CE4970te)
   chloride [cytosol] + 3 Na+ [cytosol] + 2-methylbutyrylglycine [cytosol] <=> chloride [extracellular] + 3 Na+ [extracellular] + 2-methylbutyrylglycine [extracellular]
   Genes: LOC129047275
   Evidence: PMID 16899062, 2345678, 15817498, 12719981

304. HMR_5455
   chloride [extracellular] + glycine [extracellular] + 2 Na+ [extracellular] => chloride [cytosol] + glycine [cytosol] + 2 Na+ [cytosol]
   Genes: SLC6A9
   Evidence: PMID 12719981

305. 3-Methyl-Crotonyl-Glycine Transport, Extracellular (CE2026te)
   chloride [cytosol] + 3 Na+ [cytosol] + 3-methylcrotonoylglycine [cytosol] <=> chloride [extracellular] + 3 Na+ [extracellular] + 3-methylcrotonoylglycine [extracellular]
   Genes: LOC129047275
   Evidence: PMID 20649585, 12719981

306. HMR_5457
   chloride [extracellular] + glycine [extracellular] + 3 Na+ [extracellular] => chloride [cytosol] + glycine [cytosol] + 3 Na+ [cytosol]
   Genes: LOC129047275

307. Isovalerylglycine Transport, Extracellular (CE4968te)
   chloride [cytosol] + 3 Na+ [cytosol] + isovalerylglycine [cytosol] <=> chloride [extracellular] + 3 Na+ [extracellular] + isovalerylglycine [extracellular]
   Genes: LOC129047275
   Evidence: PMID 20649585, 12719981